One subsystem of EMBL GEMs Anaerophaga thermohalophila DSM 12881, a genome-scale metabolic model of Anaerophaga thermohalophila DSM 12881: 12 reactions and 11 genes.
The model file names no subsystems; reactions are grouped by the subsystem or pathway that their identifiers have in BiGG, VMH, KEGG or MetaCyc, so a group may be only a fragment of its pathway.

- ATP + Alpha-D-Ribose 5-phosphate <=> AMP + H+ + 5-Phospho-alpha-D-ribose 1-diphosphate in the cytosol. Phosphoribosylpyrophosphate synthetase (EC 2.7.6.1), encoded by WP_010423565.1.
- ATP + 5-Phospho-alpha-D-ribose 1-diphosphate => Diphosphate + 1-(5-Phosphoribosyl)-ATP in the cytosol. ATP phosphoribosyltransferase (EC 2.4.2.17), encoded by WP_010417091.1.
- H2O + 1-(5-Phosphoribosyl)-ATP => H+ + Diphosphate + 1-(5-Phosphoribosyl)-AMP in the cytosol. Phosphoribosyl-ATP pyrophosphatase (EC 3.6.1.31), encoded by WP_010416428.1.
- H2O + 1-(5-Phosphoribosyl)-AMP => 1-(5-Phosphoribosyl)-5-[(5-phosphoribosylamino)methylideneamino]imidazole-4-carboxamide in the cytosol. Phosphoribosyl-AMP cyclohydrolase (EC 3.5.4.19), encoded by WP_010416428.1.
- 1-(5-Phosphoribosyl)-5-[(5-phosphoribosylamino)methylideneamino]imidazole-4-carboxamide <=> 5-[(5-phospho-1-deoxyribulos-1-ylamino)methylideneamino]-1-(5-phosphoribosyl)imidazole-4-carboxamide in the cytosol. 1-(5-phosphoribosyl)-5-[(5-phosphoribosylamino)methylideneamino)imidazole-4-carboxamide isomerase (EC 5.3.1.16), encoded by WP_010416432.1.
- L-Glutamine + 5-[(5-phospho-1-deoxyribulos-1-ylamino)methylideneamino]-1-(5-phosphoribosyl)imidazole-4-carboxamide => 5-Amino-1-(5-Phospho-D-ribosyl)imidazole-4-carboxamide + D-erythro-1-(Imidazol-4-yl)glycerol 3-phosphate + L-Glutamate + H+ in the cytosol. Imidazole-glycerol-3-phosphate synthase (EC 4.1.3.-), encoded by WP_010416430.1.
- D-erythro-1-(Imidazol-4-yl)glycerol 3-phosphate => H2O + 3-(Imidazol-4-yl)-2-oxopropyl phosphate in the cytosol. Imidazoleglycerol-phosphate dehydratase (EC 4.2.1.19), encoded by WP_010417083.1.
- L-Glutamate + 3-(Imidazol-4-yl)-2-oxopropyl phosphate => 2-Oxoglutarate + L-Histidinol phosphate in the cytosol. Histidinol-phosphate transaminase (EC 2.6.1.9), encoded by WP_010417088.1.
- H2O + L-Histidinol phosphate => L-Histidinol + Phosphate in the cytosol. Histidinol-phosphatase (EC 3.1.3.15), encoded by WP_010417083.1 or WP_010422490.1.
- H2O + L-Histidinol + 2 NAD+ => 3 H+ + L-Histidine + 2 NADH in the cytosol. Histidinol dehydrogenase (EC 1.1.1.23), encoded by WP_010417090.1.
- L-Histidine => Ammonium + Urocanate in the cytosol. Histidase r (EC 4.3.1.3), encoded by WP_010419408.1.
- H2O + Urocanate => 4-Imidazolone-5-propanoate in the cytosol. Urocanase (EC 4.2.1.49), encoded by WP_010422505.1.

Subsystem: Histidine metabolism